microRNA family: miR-193-3p (seed ACUGGCC)
Species: Monodelphis domestica
Database: TargetScanHuman 8.0
Description: Members: mdo-miR-193a-3p AACUGGCCUACAAAGUCCCAG; mdo-miR-193b-3p AACUGGCCCACAAAGUCCCGCU
Method: default predictions from seed matches in 3' UTRs; a lower score predicts stronger repression; sites lie in this species' sequence aligned to the human 3' UTR, and genes are matched by the human symbol

Cumulative weighted context++ score -0.4 or lower (38):
AP2M1, CALM1, CCND1, CDON, CNBP, CNOT6, CRTC2, CTDSPL2, DCAF7, EN2, FAM131B, FHDC1, FLI1, GRB7, HOXD13, ING5, KCNJ2, KIAA0825, MCL1, MMP16, MSANTD2, NOVA1, PIKFYVE, PPP2R5C, RUNX1T1,
SIAH1, SLC16A6, SLC23A2, SOS2, SRSF2, STMN1, TANC2, TCEA2, TCF4, TNFRSF21, WDR82, YWHAZ, ZNF385B

Score from -0.4 to -0.2 (57):
ASAP1, RGL1, CDC50A, CTNNB1, NSF, ERBB4, TGFB2, ANK3, PPARGC1A, FRMD4B, PPTC7, SYT1, BRPF1, PLAG1, ARMC1, CTB-54O9.9, DDR1, JMY, TGFBR3, CD34, SOX5, IGFBP5, ERBIN, TBL1XR1, CAPRIN1,
MOCS2, SLC15A1, GREM1, DBN1, SF3B1, RSF1, SKAP2, ARHGEF12, TSC1, RORA, KLHL2, PET117, PTBP1, TRIB2, KIT, INO80D, SPOPL, PPP2R4, PLXNC1, ABHD17A, LUC7L3, CXXC4, LDLRAD4, ADAMTSL3, TESK2,
IRF2BPL, GMFB, DYRK1A, TMEM260, IL17RD, SON, ETS1

Score weaker than -0.2, or not scored (44):
ABCA1, AC010336.1, ATXN1, BICD2, BRWD3, CADM1, CCAR1, CECR2, CREBRF, DIO2, DIXDC1, DNAJC13, DNAJC16, ETV6, FARP1, FLRT3, FOXN2, GSE1, HNRNPUL2, IGSF3, KCNC2, KLF7, KMT2A, KRAS, LGR4,
MAP3K3, MED14, MSI2, NUFIP2, PCDH1, PDE10A, POTEG, POTEI, POTEM, PRR14L, PRRC2B, RAB4A, RBMS1, RFX3, SLC20A2, SORCS1, TMX4, UBD, ZNF207
